AMP biosynthesis via de novo pathway in Enterobacter cloacae subsp. cloacae ATCC 13047

Class: Purine metabolism. Proteins placed by automatic annotation (unreviewed entries).

Sub-pathway: AMP from IMP
Step 1 of 2: adenylosuccinate synthase (EC 6.3.4.4). Genes: purA (ECL_00575, A0A0H3CG70)
  IMP + L-aspartate + GTP = N(6)-(1,2-dicarboxyethyl)-AMP + GDP + phosphate + 2 H(+) [RHEA:15753]
Step 2 of 2: adenylosuccinate lyase (EC 4.3.2.2). Genes: ECL_02503 (A0A0H3CL76)
  N(6)-(1,2-dicarboxyethyl)-AMP = fumarate + AMP [RHEA:16853]
  (2S)-2-[5-amino-1-(5-phospho-beta-D-ribosyl)imidazole-4-carboxamido]succinate = 5-amino-1-(5-phospho-beta-D-ribosyl)imidazole-4-carboxamide + fumarate [RHEA:23920]
